MapMan bin: RNA biosynthesis > organelle machinery > RNA polymerase activities > plastid-encoded RNA polymerase (PEP) complex > regulatory co-factor components
Species: Daucus carota
Database: MapMan bin assignment (PLAZA 5.0)
Identifier: 15.6.1.2.3
Parent bin: RNA biosynthesis > organelle machinery > RNA polymerase activities > plastid-encoded RNA polymerase (PEP) complex
Child terms with annotated genes: RNA biosynthesis > organelle machinery > RNA polymerase activities > plastid-encoded RNA polymerase (PEP) complex > regulatory co-factor components > component TAC5 (1); RNA biosynthesis > organelle machinery > RNA polymerase activities > plastid-encoded RNA polymerase (PEP) complex > regulatory co-factor components > FSD2-interacting component PRDA1 (1); RNA biosynthesis > organelle machinery > RNA polymerase activities > plastid-encoded RNA polymerase (PEP) complex > regulatory co-factor components > component TAC7 (1); RNA biosynthesis > organelle machinery > RNA polymerase activities > plastid-encoded RNA polymerase (PEP) complex > regulatory co-factor components > component TAC9 (1); RNA biosynthesis > organelle machinery > RNA polymerase activities > plastid-encoded RNA polymerase (PEP) complex > regulatory co-factor components > component TAC13 (1); RNA biosynthesis > organelle machinery > RNA polymerase activities > plastid-encoded RNA polymerase (PEP) complex > regulatory co-factor components > component TAC15 (1); RNA biosynthesis > organelle machinery > RNA polymerase activities > plastid-encoded RNA polymerase (PEP) complex > regulatory co-factor components > component TAC16 (2); RNA biosynthesis > organelle machinery > RNA polymerase activities > plastid-encoded RNA polymerase (PEP) complex > regulatory co-factor components > component TAC17 (2); RNA biosynthesis > organelle machinery > RNA polymerase activities > plastid-encoded RNA polymerase (PEP) complex > regulatory co-factor components > component TAC18 (1); RNA biosynthesis > organelle machinery > RNA polymerase activities > plastid-encoded RNA polymerase (PEP) complex > regulatory co-factor components > component PRIN2 (1)

RNA biosynthesis > organelle machinery > RNA polymerase activities > plastid-encoded RNA polymerase (PEP) complex > regulatory co-factor components > component TAC5 (1):
DCAR_026600

RNA biosynthesis > organelle machinery > RNA polymerase activities > plastid-encoded RNA polymerase (PEP) complex > regulatory co-factor components > FSD2-interacting component PRDA1 (1):
- DCAR_004768

RNA biosynthesis > organelle machinery > RNA polymerase activities > plastid-encoded RNA polymerase (PEP) complex > regulatory co-factor components > component TAC7 (1):
- DCAR_014548

RNA biosynthesis > organelle machinery > RNA polymerase activities > plastid-encoded RNA polymerase (PEP) complex > regulatory co-factor components > component TAC9 (1):
DCAR_020138

RNA biosynthesis > organelle machinery > RNA polymerase activities > plastid-encoded RNA polymerase (PEP) complex > regulatory co-factor components > component TAC13 (1):
DCAR_010398

RNA biosynthesis > organelle machinery > RNA polymerase activities > plastid-encoded RNA polymerase (PEP) complex > regulatory co-factor components > component TAC15 (1):
DCAR_010575

RNA biosynthesis > organelle machinery > RNA polymerase activities > plastid-encoded RNA polymerase (PEP) complex > regulatory co-factor components > component TAC16 (2):
- DCAR_005941
- DCAR_007429

RNA biosynthesis > organelle machinery > RNA polymerase activities > plastid-encoded RNA polymerase (PEP) complex > regulatory co-factor components > component TAC17 (2):
DCAR_021356, DCAR_024946

RNA biosynthesis > organelle machinery > RNA polymerase activities > plastid-encoded RNA polymerase (PEP) complex > regulatory co-factor components > component TAC18 (1):
- DCAR_019749

RNA biosynthesis > organelle machinery > RNA polymerase activities > plastid-encoded RNA polymerase (PEP) complex > regulatory co-factor components > component PRIN2 (1):
DCAR_026554
